TRNA-queuosine biosynthesis in Chitinophaga caeni

Class: tRNA modification. Proteins placed by automatic annotation (unreviewed entries).

Member: tRNA-guanosine(34) preQ1 transglycosylase (EC 2.4.2.29). Genes: tgt (COR50_09190, A0A291R113)
  7-aminomethyl-7-carbaguanine + guanosine(34) in tRNA = 7-aminomethyl-7-carbaguanosine(34) in tRNA + guanine [RHEA:24104]
Member: S-adenosylmethionine:tRNA ribosyltransferase-isomerase (EC 2.4.99.17). Genes: queA (COR50_09450, A0A291QTW5)
  7-aminomethyl-7-carbaguanosine(34) in tRNA + S-adenosyl-L-methionine = epoxyqueuosine(34) in tRNA + adenine + L-methionine + 2 H(+) [RHEA:32155]
Member: epoxyqueuosine reductase (EC 1.17.99.6). Genes: queG (COR50_13785, A0A291QW30)
  epoxyqueuosine(34) in tRNA + AH2 = queuosine(34) in tRNA + A + H2O [RHEA:32159]
